Organism: Acer truncatum
Source: MapMan bin assignment (PLAZA 5.0)

Genes assigned to this bin (3):
- Atru.chr13.2649
- Atru.chr4.610
- Atru.chr8.1488

MapMan bin: Cell cycle organisation > mitosis and meiosis > chromosome segregation > kinetochore proteins > NDC80 outer kinetochore complex > component NUF2
Identifier: 13.3.2.3.2.2
Parent bin: Cell cycle organisation > mitosis and meiosis > chromosome segregation > kinetochore proteins > NDC80 outer kinetochore complex
